# Glycine, serine and threonine metabolism - Roseomonas marmotae
KEGG pathway rmt00260
Organism: Roseomonas marmotae (Prokaryotes > Bacteria > Alphaproteobacteria > Roseomonas)
Genes are placed on KEGG's reference pathway by orthology. The organism may not use every step.
Only part of this genome's gene assignments is listed here.
Class: Metabolism > Amino acid metabolism

Serine is derived from 3-phospho-D-glycerate, an intermediate of glycolysis, and glycine is derived from serine. Threonine is an essential amino acid, which animals cannot synthesize. In bacteria and plants, threonine is derived from aspartate.

Threonine biosynthesis, aspartate => homoserine => threonine (module M00018, complete in this genome)
(1) L-Aspartate => 4-Phospho-L-aspartate. ATP + L-Aspartate <=> ADP + 4-Phospho-L-aspartate (R00480, EC 2.7.2.4). Catalysed by aspartate kinase: IAI58_09630.
(2) 4-Phospho-L-aspartate => L-Aspartate 4-semialdehyde. L-Aspartate 4-semialdehyde + Orthophosphate + NADP+ <=> 4-Phospho-L-aspartate + NADPH + H+ (R02291, EC 1.2.1.11). Catalysed by aspartate-semialdehyde dehydrogenase: IAI58_05605, IAI58_07110.
(3) L-Aspartate 4-semialdehyde <=> L-Homoserine. L-Homoserine + NAD+ <=> L-Aspartate 4-semialdehyde + NADH + H+ (R01773, EC 1.1.1.3). Catalysed by homoserine dehydrogenase: IAI58_13070. Alternatively: L-Homoserine + NADP+ <=> L-Aspartate 4-semialdehyde + NADPH + H+ (R01775, EC 1.1.1.3). Catalysed by homoserine dehydrogenase: IAI58_13070.
(4) L-Homoserine => O-Phospho-L-homoserine. ATP + L-Homoserine <=> ADP + O-Phospho-L-homoserine (R01771, EC 2.7.1.39). Catalysed by homoserine kinase type II: IAI58_15015.
(5) O-Phospho-L-homoserine => L-Threonine. O-Phospho-L-homoserine + H2O <=> L-Threonine + Orthophosphate (R01466, EC 4.2.3.1). Catalysed by threonine synthase: IAI58_05740, IAI58_06385.

Serine biosynthesis, glycerate-3P => serine (module M00020, complete in this genome)
(1) 3-Phospho-D-glycerate <=> 3-Phosphonooxypyruvate. 3-Phospho-D-glycerate + NAD+ <=> 3-Phosphonooxypyruvate + NADH + H+ (R01513, EC 1.1.1.95). Catalysed by D-3-phosphoglycerate dehydrogenase / 2-oxoglutarate reductase: serA (IAI58_05075), IAI58_08295, IAI58_09075, IAI58_19770.
(2) 3-Phosphonooxypyruvate <=> O-Phospho-L-serine. O-Phospho-L-serine + 2-Oxoglutarate <=> 3-Phosphonooxypyruvate + L-Glutamate (R04173, EC 2.6.1.52). Catalysed by phosphoserine aminotransferase: IAI58_11935.
(3) O-Phospho-L-serine => L-Serine. O-Phospho-L-serine + H2O <=> L-Serine + Orthophosphate (R00582, EC 3.1.3.3). Catalysed by phosphoserine phosphatase: serB (IAI58_08915).

Glycine cleavage system (module M00621, complete in this genome)
(1) Glycine + Lipoylprotein <=> [Protein]-S8-aminomethyldihydrolipoyllysine + CO2 (R03425, EC 1.4.4.2). Catalysed by glycine cleavage system P protein (glycine dehydrogenase): gcvP (IAI58_14990).
(2) [Protein]-S8-aminomethyldihydrolipoyllysine + Tetrahydrofolate <=> Dihydrolipoylprotein + 5,10-Methylenetetrahydrofolate + Ammonia (R04125, EC 2.1.2.10). Catalysed by glycine cleavage system T protein (aminomethyltransferase): gcvT (IAI58_15000).
(3) Dihydrolipoylprotein => Lipoylprotein. Dihydrolipoylprotein + NAD+ <=> Lipoylprotein + NADH + H+ (R03815, EC 1.8.1.4). Catalysed by dihydrolipoyl dehydrogenase: IAI58_05680, lpdA (IAI58_10475).
(4) From the substrate of step 2: Glycine + Tetrahydrofolate => Ammonia + 5,10-Methylenetetrahydrofolate. Glycine + Tetrahydrofolate + NAD+ <=> 5,10-Methylenetetrahydrofolate + Ammonia + CO2 + NADH + H+ (R01221, EC 1.4.1.27). Catalysed by glycine cleavage system P protein (glycine dehydrogenase): gcvP; dihydrolipoyl dehydrogenase: IAI58_05680, lpdA; glycine cleavage system T protein (aminomethyltransferase): gcvT; glycine cleavage system H protein: gcvH (IAI58_14995).

Further reactions
- Glycine <=> L-Serine. 5,10-Methylenetetrahydrofolate + Glycine + H2O <=> Tetrahydrofolate + L-Serine (R00945, EC 2.1.2.1). Catalysed by glycine hydroxymethyltransferase: IAI58_10095.
- L-Serine => Pyruvate. L-Serine <=> Pyruvate + Ammonia (R00220, EC 4.3.1.19). Catalysed by threonine dehydratase: IAI58_01010, IAI58_07960, IAI58_14230.
- L-Threonine <=> Glycine. L-Threonine <=> Glycine + Acetaldehyde (R00751, EC 4.1.2.48). Catalysed by threonine aldolase: IAI58_10455.
- Glycine <=> Glyoxylate. Glycine + 2-Oxoglutarate <=> Glyoxylate + L-Glutamate (R00372, EC 2.6.1.44). Catalysed by alanine-glyoxylate transaminase / serine-glyoxylate transaminase / serine-pyruvate transaminase: IAI58_09555.
- Glycine => 5-Aminolevulinate. Succinyl-CoA + Glycine <=> 5-Aminolevulinate + CoA + CO2 (R00830, EC 2.3.1.37). Catalysed by 5-aminolevulinate synthase: hemA (IAI58_21305).
- Glycine <=> L-Allothreonine. L-Allothreonine <=> Glycine + Acetaldehyde (R06171, EC 4.1.2.48). Catalysed by threonine aldolase: IAI58_10455.
- L-Allothreonine => L-2-Amino-3-oxobutanoic acid. L-Allothreonine + NADP+ <=> L-2-Amino-3-oxobutanoic acid + NADPH + H+ (R10851, EC 1.1.1.381). Catalysed by 3-hydroxy acid dehydrogenase / malonic semialdehyde reductase: ydfG (IAI58_07080).
- L-Threonine => 2-Oxobutanoate. L-Threonine <=> 2-Oxobutanoate + Ammonia (R00996, EC 4.3.1.19). Catalysed by threonine dehydratase: IAI58_01010, IAI58_07960, IAI58_14230.
- L-Serine <=> Hydroxypyruvate. L-Serine + Pyruvate <=> Hydroxypyruvate + L-Alanine (R00585, EC 2.6.1.51). Catalysed by alanine-glyoxylate transaminase / serine-glyoxylate transaminase / serine-pyruvate transaminase: IAI58_09555.
- L-Serine <=> Glycine. L-Serine + Glyoxylate <=> Hydroxypyruvate + Glycine (R00588, EC 2.6.1.45). Catalysed by alanine-glyoxylate transaminase / serine-glyoxylate transaminase / serine-pyruvate transaminase: IAI58_09555.
- L-Serine => Phosphatidylserine. CDP-diacylglycerol + L-Serine <=> CMP + Phosphatidylserine (R01800, EC 2.7.8.8). Catalysed by CDP-diacylglycerol---serine O-phosphatidyltransferase: IAI58_05545.
- L-Serine => L-Tryptophan. L-Serine + Indoleglycerol phosphate <=> L-Tryptophan + D-Glyceraldehyde 3-phosphate + H2O (R02722, EC 4.2.1.20). Catalysed by tryptophan synthase alpha chain: IAI58_00425; tryptophan synthase beta chain: trpB (IAI58_00420).
- D-Glycerate <=> Hydroxypyruvate. D-Glycerate + NAD+ <=> Hydroxypyruvate + NADH + H+ (R01388, EC 1.1.1.81). Catalysed by glyoxylate/hydroxypyruvate reductase: IAI58_06460.
- D-Glycerate <=> Hydroxypyruvate. D-Glycerate + NADP+ <=> Hydroxypyruvate + NADPH + H+ (R01392, EC 1.1.1.79, 1.1.1.81). Catalysed by glyoxylate/hydroxypyruvate reductase: IAI58_06460.
- D-Glycerate => 2-Phospho-D-glycerate. D-Glycerate + ATP <=> 2-Phospho-D-glycerate + ADP (R08572, EC 2.7.1.165). Catalysed by glycerate 2-kinase: IAI58_09195.
- 2-Phospho-D-glycerate <=> 3-Phospho-D-glycerate (R01518, EC 5.4.2.11, 5.4.2.12). Catalysed by 2,3-bisphosphoglycerate-independent phosphoglycerate mutase: IAI58_14840; 2,3-bisphosphoglycerate-dependent phosphoglycerate mutase: IAI58_14465.

Modules complete in this genome
- Serine biosynthesis, glycerate-3P => serine (M00020)
- Threonine biosynthesis, aspartate => homoserine => threonine (M00018)
- Glycine cleavage system (M00621)
